MapMan bin: Amino acid metabolism > degradation > methionine
Species: Oropetium thomaeum
Database: MapMan bin assignment (PLAZA 5.0)
Identifier: 4.2.9
Parent bin: Amino acid metabolism > degradation
Child terms with annotated genes: Amino acid metabolism > degradation > methionine > methionine gamma-lyase (1)

Amino acid metabolism > degradation > methionine > methionine gamma-lyase (1):
Ot_Chr1_g21629
